# Gsn
Organism: Mus musculus (translated from human by orthology)
Identifier: P13020
Protein name: Gelsolin

Regulation collected from pathway and interaction resources:
Casp3 (Caspase-3) inhibits (majority of sources) or activates Gsn [BioGRID, CA1, Cui2007, HPRD, SIGNOR, SPIKE, Wang; PMID 23729654, 9323209, 9671712, 9930654]
Src (Proto-oncogene tyrosine-protein kinase Src) activates Gsn [HPRD, PhosphoSite, REACH, RLIMS-P, SIGNOR, Sparser, dbPTM, iPTMnet, phosphoELM; PMID 10210201, 23791551, 25966627, 28280241]
Csk (Tyrosine-protein kinase CSK) acts on Gsn [HPRD, HPRD-phos, PhosphoPoint, PhosphoSite, iPTMnet, phosphoELM; PMID 10210201]
Limk2 (LIM domain kinase 2) acts on Gsn [HPRD, PhosphoPoint; PMID 11171090]
Ptk2b (Protein-tyrosine kinase 2-beta) inhibits (majority of sources) or activates Gsn [HPRD, Lit-BM-17, PhosphoPoint, SIGNOR, Wang; PMID 12578912]
Vasp (Vasodilator-stimulated phosphoprotein) inhibits Gsn [HPRD, Wang; PMID 11093254]
Signalling regulators without a cited paper, each activates Gsn: Actrt1, Pip5k1b, Plcg1, Yes1 [Wang]; Inpp5j, Pip5k1a [Cui2007, Wang]; Prkcz [PhosphoNetworks, Wang]
Signalling regulators without a cited paper, each inhibits Gsn: Cfd [KEGG]; Pikfyve [KEGG, Wang]; Pip4k2a, Pip4k2b, Pip4k2c, Pip5k1c [Wang]
Ar (Androgen receptor) induces transcription of Gsn [GEREDB, HTRIdb; PMID 18673534, 20610535]
Atf3 (Cyclic AMP-dependent transcription factor ATF-3) induces transcription of Gsn [ExTRI, NTNU.Curated, ReMap, DoRothEA confidence D; PMID 23536558]
Egr1 (Early growth response protein 1) induces transcription of Gsn [ExTRI, NTNU.Curated, PAZAR, DoRothEA confidence D; PMID 18204200]
Esr1 (Estrogen receptor) induces transcription of Gsn [DoRothEA-A, HTRI, HTRIdb, PAZAR, DoRothEA confidence A; PMID 20034404]
Foxp3 (Forkhead box protein P3) regulates transcription of Gsn [HTRIdb; PMID 20554955]
Srf (Serum response factor) induces transcription of Gsn [ExTRI, NTNU.Curated, ReMap, DoRothEA confidence D; PMID 15837932]
Phosphorylation at Tyr35 by Csk [KEA; PMID 10210201]
Phosphorylation at Tyr87 by Src [HPRD, PhosphoSite, dbPTM; PMID 10210201]; Csk [HPRD, KEA, PhosphoSite; PMID 10210201]
Phosphorylation at Tyr358 by Csk [KEA; PMID 10210201]
Phosphorylation at Tyr407 by Src [SIGNOR; PMID 10210201]
Phosphorylation at Tyr414 by Src [KEA; PMID 10210201]; Csk [HPRD, KEA; PMID 10210201]
Phosphorylation at Tyr463 by Src [SIGNOR; PMID 10210201]
Phosphorylation at Tyr467 by Src [HPRD, KEA, PhosphoSite, REACH, RLIMS-P, SIGNOR, Sparser, dbPTM, phosphoELM; PMID 10210201, 25966627, 28280241]; Csk [HPRD, KEA, PhosphoSite, phosphoELM; PMID 10210201]
Phosphorylation at Tyr552 by Csk [KEA; PMID 10210201]
Phosphorylation at Tyr600 by Csk [KEA; PMID 10210201]
Phosphorylation at Tyr601 by Src [SIGNOR; PMID 10210201]
Phosphorylation at Tyr649 by Src [SIGNOR; PMID 10210201]
Binding partners, no direction known: Actb [BioGRID, HINT, HPRD; PMID 15215896, 33961781, 35271311, 10945978]; Actn4 [HPRD, SPIKE; PMID 11733011, 16713569]; Capzb [Cui2007, Wang]; Tom1l1 [HPRD, SPIKE; PMID 16169070]; Vdac1 [HPRD, SPIKE; PMID 11039896, 17254575]